Glycerol degradation via glycerol kinase pathway in Lodderomyces parapsilosis CDC317

Class: Polyol metabolism. Proteins placed by automatic annotation (unreviewed entries).

Other members. Genes: CPAR2_203300 (G8BFQ3)
